Ceacam9
Organism: Mus musculus (translated from human by orthology)
Identifier: Q78T27

Regulation collected from pathway and interaction resources:
- Foxp3 (Forkhead box protein P3) regulates transcription of Ceacam9 [HTRIdb; PMID 20554955]